EMBL GEMs Loktanella soesokkakensis CECT 8367: Pentose phosphate pathway
Organism: Loktanella soesokkakensis CECT 8367
12 reactions and 10 genes.
The model file names no subsystems; reactions are grouped by the subsystem or pathway that their identifiers have in BiGG, VMH, KEGG or MetaCyc, so a group may be only a fragment of its pathway.

1. Glucose 6-phosphate dehydrogenase (G6PDH2r), EC 1.1.1.49
   D-Glucose 6-phosphate + NADP+ <-> 6-phospho-D-glucono-1,5-lactone + H+ + NADPH  (cytosol)
   Genes: zwf

2. 6-phosphogluconolactonase (PGL), EC 3.1.1.31
   6-phospho-D-glucono-1,5-lactone + H2O -> 6-Phospho-D-gluconate + H+  (cytosol)
   Genes: pgl

3. 6-phosphogluconate dehydratase (EDD), EC 4.2.1.12
   6-Phospho-D-gluconate -> 2-Dehydro-3-deoxy-D-gluconate 6-phosphate + H2O  (cytosol)
   Genes: edd

4. 2-dehydro-3-deoxy-phosphogluconate aldolase (EDA), EC 4.1.2.55
   2-Dehydro-3-deoxy-D-gluconate 6-phosphate -> Glyceraldehyde 3-phosphate + Pyruvate  (cytosol)
   Genes: eda

5. Transaldolase (TALA), EC 2.2.1.2
   Glyceraldehyde 3-phosphate + Sedoheptulose 7-phosphate <-> D-Erythrose 4-phosphate + D-Fructose 6-phosphate  (cytosol)
   Genes: fsa

6. Transketolase (TKT2), EC 2.2.1.1
   D-Erythrose 4-phosphate + D-Xylulose 5-phosphate <-> D-Fructose 6-phosphate + Glyceraldehyde 3-phosphate  (cytosol)
   Genes: tkt

7. Transketolase (TKT1), EC 2.2.1.1
   Alpha-D-Ribose 5-phosphate + D-Xylulose 5-phosphate <-> Glyceraldehyde 3-phosphate + Sedoheptulose 7-phosphate  (cytosol)
   Genes: tkt

8. Phosphogluconate dehydrogenase (GND), EC 1.1.1.44
   6-Phospho-D-gluconate + NADP+ -> CO2 + NADPH + D-Ribulose 5-phosphate  (cytosol)
   Genes: gnd

9. Ribulose 5-phosphate 3-epimerase (RPE), EC 5.1.3.1
   D-Ribulose 5-phosphate <-> D-Xylulose 5-phosphate  (cytosol)
   Genes: rpe

10. Ribose-5-phosphate isomerase (RPI), EC 5.3.1.6
   Alpha-D-Ribose 5-phosphate <-> D-Ribulose 5-phosphate  (cytosol)
   Genes: rpiA

11. Glucose 6 phosphate isomerase (G6PI), EC 5.3.1.9
   D-Glucose 6-phosphate <-> Beta D glucose 6 phosphate  (cytosol)
   Genes: pgi

12. Beta-D-Glucose-6-phosphate NADP+ 1-oxoreductase (G6PBDH), EC 1.1.1.49
   NADP+ + Beta D glucose 6 phosphate -> 6-phospho-D-glucono-1,5-lactone + H+ + NADPH  (cytosol)
   Genes: zwf